# Carotenoid biosynthesis - Pseudonocardia sp. EC080619-01
KEGG pathway pecq00906
Organism: Pseudonocardia sp. EC080619-01 (Prokaryotes > Bacteria > Actinomycetota > Pseudonocardia)
Derived from the reference map by orthology, which does not show that the pathway is active here.
Class: Metabolism > Metabolism of terpenoids and polyketides

## Lycopene biosynthesis, geranylgeranyl-PP => lycopene (module M00097, complete in this genome)
1) Geranylgeranyl diphosphate => Prephytoene diphosphate. 2 Geranylgeranyl diphosphate <=> Diphosphate + Prephytoene diphosphate (R02065, EC 2.5.1.32). Catalysed by 15-cis-phytoene synthase: AD017_02910.
2) Prephytoene diphosphate => 15-cis-Phytoene. Prephytoene diphosphate <=> Diphosphate + 15-cis-Phytoene (R04218, EC 2.5.1.32). Catalysed by 15-cis-phytoene synthase: AD017_02910.
3) 15-cis-Phytoene => 15,9'-dicis-Phytofluene. Reaction R09653. No gene is listed for this step.
4) 15,9'-dicis-Phytofluene => 9,15,9'-tricis-zeta-Carotene. Reaction R09654. No gene is listed for this step.
5) 9,15,9'-tricis-zeta-Carotene => 9,9'-dicis-zeta-Carotene. Reaction R09655. No gene is listed for this step.
6) 9,9'-dicis-zeta-Carotene => 7,9,9'-tricis-Neurosporene. Reaction R09656. No gene is listed for this step.
7) 7,9,9'-tricis-Neurosporene => 7,9,7',9'-tetracis-Lycopene. Reaction R09658. No gene is listed for this step.
8) 7,9,7',9'-tetracis-Lycopene => Lycopene. Reaction R07512. No gene is listed for this step.
9) From the product of step 2: 15-cis-Phytoene => all-trans-Phytofluene. 15-cis-Phytoene + Acceptor <=> all-trans-Phytofluene + Reduced acceptor (R09692, EC 1.3.99.28, 1.3.99.29, 1.3.99.31). Catalysed by phytoene desaturase: AD017_02900.
10) all-trans-Phytofluene => all-trans-zeta-Carotene. all-trans-Phytofluene + Acceptor <=> all-trans-zeta-Carotene + Reduced acceptor (R04787, EC 1.3.99.28, 1.3.99.29, 1.3.99.31). Catalysed by phytoene desaturase: AD017_02900.
11) all-trans-zeta-Carotene => all-trans-Neurosporene. all-trans-zeta-Carotene + Reduced acceptor + Oxygen <=> all-trans-Neurosporene + 2 H2O + Acceptor (R04798, EC 1.3.99.26, 1.3.99.28, 1.3.99.31). Catalysed by phytoene desaturase: AD017_02900.
12) all-trans-Neurosporene => Lycopene. all-trans-Neurosporene + Reduced acceptor + Oxygen <=> Lycopene + Acceptor + 2 H2O (R04800, EC 1.3.99.26, 1.3.99.31). Catalysed by phytoene desaturase: AD017_02900.

## Zeaxanthin biosynthesis, lycopene => beta-carotene => zeaxanthin (module M01045, partly present)
1) Lycopene <=> gamma-Carotene (R05341, EC 5.5.1.19). Catalysed by lycopene beta-cyclase: AD017_24970.
2) gamma-Carotene <=> beta-Carotene (R03824, EC 5.5.1.19). Catalysed by lycopene beta-cyclase: AD017_24970.
3) beta-Carotene => beta-Cryptoxanthin. Reaction R07558. No gene is listed for this step.
4) beta-Cryptoxanthin => Zeaxanthin. Reaction R07559. No gene is listed for this step.

## Further reactions
delta-Carotene <=> alpha-Carotene (R06962, EC 5.5.1.19). Catalysed by lycopene beta-cyclase: AD017_24970.
Prephytoene diphosphate => 15-cis-Phytoene. Prephytoene diphosphate <=> all-trans-Phytoene + Diphosphate (R07270, EC 2.5.1.32). Catalysed by 15-cis-phytoene synthase: AD017_02910.
all-trans-Neurosporene <=> beta-Zeacarotene (R04801, EC 5.5.1.19). Catalysed by lycopene beta-cyclase: AD017_24970.
beta-Zeacarotene <=> 7,8-Dihydro-beta-carotene (R07856, EC 5.5.1.19). Catalysed by lycopene beta-cyclase: AD017_24970.
gamma-Carotene => Chlorobactene. gamma-Carotene + 2 Acceptor <=> Chlorobactene + 2 Reduced acceptor (R07541, EC 1.3.99.39). Catalysed by carotenoid phi-ring synthase / carotenoid chi-ring synthase: AD017_00170.
beta-Carotene => beta-Isorenieratene. beta-Carotene + 2 Acceptor <=> beta-Isorenieratene + 2 Reduced acceptor (R07857, EC 1.3.99.39). Catalysed by carotenoid phi-ring synthase / carotenoid chi-ring synthase: AD017_00170.
beta-Isorenieratene => Isorenieratene. beta-Isorenieratene + 2 Acceptor <=> Isorenieratene + 2 Reduced acceptor (R07858, EC 1.3.99.39). Catalysed by carotenoid phi-ring synthase / carotenoid chi-ring synthase: AD017_00170.

## Modules complete in this genome
Lycopene biosynthesis, geranylgeranyl-PP => lycopene (M00097)
